Anaplerotic Reactions in Moraxella oblonga NBRC 102422
Subsystem of EMBL GEMs Moraxella oblonga NBRC 102422, a genome-scale metabolic model of Moraxella oblonga NBRC 102422. It holds 5 reactions and 5 genes.
The model file names no subsystems; reactions are grouped by the subsystem or pathway that their identifiers have in BiGG, VMH, KEGG or MetaCyc, so a group may be only a fragment of its pathway.

1. Isocitrate lyase (ICL), EC 4.1.3.1
   Isocitrate -> Glyoxylate + Succinate  (cytosol)
   Genes: WP_066804500.1

2. Malate synthase (MALS), EC 2.3.3.9
   Acetyl-CoA + Glyoxylate + H2O -> CoA + H+ + L-Malate  (cytosol)
   Genes: WP_066804502.1

3. Malic enzyme (NADP) (ME2), EC 1.1.1.40
   L-Malate + NADP+ -> CO2 + NADPH + Pyruvate  (cytosol)
   Genes: WP_066802840.1

4. Inorganic diphosphatase (PPA), EC 3.6.1.1
   H2O + Diphosphate -> H+ + 2 Phosphate  (cytosol)
   Genes: WP_066803036.1

5. Phosphoenolpyruvate carboxykinase (PPCK), EC 4.1.1.49
   ATP + Oxaloacetate -> ADP + CO2 + Phosphoenolpyruvate  (cytosol)
   Genes: WP_066800227.1

Genes: WP_066804500.1, WP_066804502.1, WP_066802840.1, WP_066803036.1, WP_066800227.1